Tricarboxylic acid cycle in Labeo rohita

Class: Carbohydrate metabolism. Proteins placed by automatic annotation (unreviewed entries).

Sub-pathway: isocitrate from oxaloacetate
Step 1 of 2: citrate synthase (unknown stereospecificity) (EC 2.3.3.16); citrate (Si)-synthase (EC 2.3.3.1). Genes: ROHU_033388 (A0A498LAX4)
  oxaloacetate + acetyl-CoA + H2O = citrate + CoA + H(+) [RHEA:16845]
Step 2 of 2: aconitate hydratase (EC 4.2.1.3). Genes: ROHU_033871 (A0A498L8V2), ROHU_030147 (A0A498LST0)
  citrate = D-threo-isocitrate [RHEA:10336]

Sub-pathway: succinate from succinyl-CoA (ligase route)
Step 1 of 1: succinate--CoA ligase (ADP-forming) (EC 6.2.1.5). Genes: SUCLA2 (ROHU_015571, A0A498NNW1)
  succinate + ATP + CoA = succinyl-CoA + ADP + phosphate [RHEA:17661]
Step 1 of 1: succinate--CoA ligase (ADP-forming) (EC 6.2.1.5); succinate--CoA ligase (GDP-forming) (EC 6.2.1.4). Genes: SUCLG1 (ROHU_025356, A0A498ML40)
  succinate + ATP + CoA = succinyl-CoA + ADP + phosphate [RHEA:17661]
  GTP + succinate + CoA = succinyl-CoA + GDP + phosphate [RHEA:22120]

Sub-pathway: fumarate from succinate (eukaryal route)
Step 1 of 1: succinate dehydrogenase (EC 1.3.5.1). Genes: ROHU_009007 (A0A498M1C7)
  a quinone + succinate = fumarate + a quinol [RHEA:40523]
Step 1 of 1: succinate dehydrogenase (EC 1.3.5.1). Genes: ROHU_008113 (A0A498MA51)
  a quinone + succinate = fumarate + a quinol [RHEA:40523]
  (S)-malate + a quinone = enol-oxaloacetate + a quinol [RHEA:79831]
  (R)-malate + a quinone = enol-oxaloacetate + a quinol [RHEA:79827]

Sub-pathway: (S)-malate from fumarate
Step 1 of 1: fumarate hydratase (EC 4.2.1.2). Genes: ROHU_035317 (A0A498LTT9)
  (S)-malate = fumarate + H2O [RHEA:12460]

Not placed at a step:
Other members. Genes: ROHU_023556 (A0A498MPS1)
